Organism: Gemella haemolysans NCTC10459, genome GCF_900638055.1 (Bacilli); 1 of 16 orthologous groups of one pathway present.

- Mdh, Malate dehydrogenase (COG0039; EC 1.1.1.37): EL214_RS00020 (WP_003144253.1, 317 aa)
Not found in this genome: GltA (COG0372), AcnA (COG1048), AcnB (COG1049), Icd (COG0538), IcdM (COG2838), LeuB (COG0473), SucA (COG0567), SucD (COG0074), SucC (COG0045), SdhA (COG1053), SdhB/FrdB (COG0479), TtdA (COG1951), FumA (COG1838), FumC (COG0114), AllD (COG2055)

Pathway or system: TCA cycle.
